Pathway: Basal transcription factors - Hydractinia symbiolongicarpus
KEGG pathway hsy03022
Organism: Hydractinia symbiolongicarpus (Eukaryotes > Animals > other Eumetazoa > Cnidarians)
The steps and any description are KEGG's general ones. This genome's genes are matched to them by orthology.
Class: Genetic Information Processing > Transcription

## Genes
* 130635979: cyclin-dependent kinase 7-like isoform X1 [K02202; EC 2.7.11.22, 2.7.11.23]
* 130637401: cyclin-dependent kinase 7-like [K02202; EC 2.7.11.22, 2.7.11.23]
* 130658022: uncharacterized protein LOC130658022 [K03120]
* 130645302: transcription initiation factor TFIIA large subunit [K03122]
* 130654796: transcription initiation factor TFIIA small subunit [K03123]
* 130662629: transcription initiation factor TFIIB [K03124]
* 130653569: transcription initiation factor TFIID subunit 1-like [K03125; EC 2.3.1.48, 2.7.11.1]
* 130657960: transcription initiation factor TFIID subunit 13 [K03127]
* 130662639: transcription initiation factor TFIID subunit 2 [K03128]
* 130614582: transcription initiation factor TFIID subunit 4 [K03129]
* 130640988: transcription initiation factor TFIID subunit 5-like [K03130]
* 130644288: TAF5-like RNA polymerase II p300/CBP-associated factor-associated factor 65 kDa subunit 5L [K03130]
* 130647965: transcription initiation factor TFIID subunit 6-like [K03131]
* 130656931: TAF6-like RNA polymerase II p300/CBP-associated factor-associated factor 65 kDa subunit 6L [K03131]
* 130624182: transcription initiation factor TFIID subunit 7 [K03132]
* 130625612: transcription initiation factor TFIID subunit 10 [K03134]
* 130645776: transcription initiation factor TFIID subunit 11 [K03135]
* 130645449: transcription initiation factor TFIIE subunit alpha [K03136]
* 130656872: transcription initiation factor TFIIE subunit beta [K03137]
* 130630652: transcription initiation factor TFIIF subunit alpha [K03138]
* 130635808: transcription initiation factor TFIIF subunit beta [K03139; EC 5.6.2.-]
* 130613149: transcription initiation factor TFIIH subunit 1 [K03141]
* 130641648: transcription initiation factor TFIIH subunit 2 [K03142]
* 130622498: transcription initiation factor TFIIH subunit 3 [K03143]
* 130612510: general transcription factor IIH subunit 4-like [K03144]
* 130645424: cyclin H [K06634]
* 130657466: CDK-activating kinase assembly factor MAT1 [K10842]
* 130622656: general transcription and DNA repair factor IIH helicase subunit XPB-like [K10843; EC 5.6.2.4]
* 130656380: general transcription and DNA repair factor IIH helicase subunit XPD-like isoform X1 [K10844; EC 5.6.2.3]
* 130656420: transcription initiation factor TFIID subunit 8 [K14649]
